Organism: Lotus japonicus
Source: PlantRegMap
Method: promoter motif matches that lie in conserved elements or pass the FunTFBS conservation filter

Targets with a functional binding site (FunTFBS) (7):
Lj0g3v0018519, Lj0g3v0119789, Lj0g3v0299049, Lj0g3v0299059, Lj1g3v2582190, Lj1g3v2582200, Lj2g3v0633880

Targets with a motif in a conserved element (49):
Lj0g3v0013879, Lj0g3v0054719, Lj0g3v0054839, Lj0g3v0054959, Lj0g3v0059409, Lj0g3v0073849, Lj0g3v0077219, Lj0g3v0077239, Lj0g3v0088849, Lj0g3v0088859, Lj0g3v0097449, Lj0g3v0168869, Lj0g3v0186669, Lj0g3v0213629, Lj0g3v0214689, Lj0g3v0238569, Lj0g3v0255069, Lj0g3v0291479, Lj0g3v0294179, Lj0g3v0294189, Lj0g3v0297119, Lj0g3v0298439, Lj0g3v0308839, Lj0g3v0310809, Lj0g3v0320769,
Lj0g3v0324839, Lj0g3v0329409, Lj0g3v0337089, Lj0g3v0337099, Lj0g3v0343679, Lj0g3v0344589, Lj0g3v0356429, Lj0g3v0362169, Lj1g3v1077820, Lj1g3v3404370, Lj1g3v4328790, Lj1g3v4931370, Lj2g3v0915120, Lj2g3v1510620, Lj2g3v1574250, Lj2g3v1903300, Lj2g3v1903410, Lj2g3v2843130, Lj2g3v2843250, Lj2g3v3224240, Lj3g3v1906600, Lj4g3v0913490, Lj6g3v1900330, Lj6g3v2192070

Regulon: Lj6g3v1916050 targets
